Pathway: Retrograde endocannabinoid signaling - Camelus dromedarius (Arabian camel)
KEGG pathway cdk04723
Organism: Camelus dromedarius (Arabian camel) (Eukaryotes > Animals > Mammals > Artiodactyla)
The steps and any description are KEGG's general ones. This genome's genes are matched to them by orthology.
Class: Organismal Systems > Nervous system

Endogenous cannabinoids (endocannabinoids) serve as retrograde messengers at synapses in various regions of the brain. The family of endocannabinoids includes at least five derivatives of arachidonic acid; the two best characterized are arachydonoyl ethanolamide (anandamide, AEA) and 2-arachydonoil glycerol (2AG). They are released from postsynaptic neurons upon postsynaptic depolarization and/or receptor activation. The released endocannabinoids then activate the CB1 receptors (CB1R) at presynaptic terminals and suppress the release of inhibitory transmitter GABA (depolarization-induced suppression of inhibition, DSI) or excitatory transmitter glutamate (depolarization-induced suppression of excitation, DSE) by inhibiting Ca2+ channels. Besides the well-known expression of the CB1R in the plasma membrane, this receptor is also present in mitochondrial membranes, where it reduces the mitochondrial respiration and contributes to DSI. Whereas DSI and DSE result in short-term synaptic plasticity, endocannabinoids also mediate long-term synaptic changes (eCB-LTD). Persistent activation of CB1 receptors over a period of minutes triggers eCB-LTD by a RIM1alpha-dependent mechanism.

## Interactions and regulation (reference wiring, genes placed by orthology)
L-Glutamate activates GRIA1 group (GRIA1, GRIA2, GRIA3, GRIA4) and GRM1/GRM5.
GRM1/GRM5 activates 105087414 [GNAQ].
105087414 [GNAQ] activates PLCB2 group (PLCB2, PLCB1, PLCB4, PLCB3).
PLCB2 group activates Diacylglycerol.
Diacylglycerol activates PRKCA/PRKCB/PRKCG.
D-myo-Inositol 1,4,5-trisphosphate activates ITPR1/ITPR2/ITPR3.
Calcium cation activates PRKCA/PRKCB/PRKCG.
2-Arachidonoylglycerol activates CNR1.
CNR1 activates GNAI3 group (GNAI3, GNAI2, GNAI1, GNAO1, GNB1, GNB2, GNB3, GNB4, GNB5, GNG3, GNG4, GNG5, GNG7, GNG8, GNG10, GNG11, GNG14, GNG12, GNG13, GNGT1, GNGT2, 116156024 [GNG4]).
GNAI3 group activates KCNJ3 group (KCNJ3, KCNJ6, KCNJ9, KCNJ5) and MAPK1 group (MAPK1, MAPK3, MAPK10, MAPK8, MAPK9, MAPK11, MAPK12, MAPK13, MAPK14).
GNAI3 group inhibits CACNA1A/CACNA1B and ADCY1 group (ADCY1, ADCY2, ADCY3, ADCY4, ADCY5, ADCY6, ADCY7, ADCY8, ADCY9).
Anandamide activates CNR1.
ADCY1 group activates 3',5'-Cyclic AMP.
3',5'-Cyclic AMP activates PRKACB/PRKACA.
2-Arachidonoylglycerol is linked to CNR1 (relation type not given).
CNR1 is linked to GNAI3 group (relation type not given).
GNAI3 group is linked to ADCY1 group (relation type not given).
ADCY1 group is linked to 3',5'-Cyclic AMP (relation type not given).
3',5'-Cyclic AMP is linked to PRKACB/PRKACA (relation type not given).
PRKACB/PRKACA inhibits ND1 group (ND1, ND2, ND3, ND4, ND4L, ND5, ND6, NDUFV1, NDUFV2, NDUFV3, NDUFA1, NDUFA2, NDUFA3, COXFA4, COXFA4L2, NDUFA5, NDUFA6, NDUFA7, NDUFA8, NDUFA9, NDUFA10, NDUFAB1, NDUFA11, NDUFA12, NDUFA13, NDUFB1, NDUFB2, NDUFB3, NDUFB4, NDUFB5, NDUFB6, NDUFB7, NDUFB8, NDUFB9, NDUFB10, NDUFB11, NDUFS1, NDUFS2, NDUFS3, NDUFS4, NDUFS5, NDUFS6, NDUFS7, NDUFS8, NDUFC1, NDUFC2, 105091110 [NDUFV3], 105096996 [NDUFB1], 116147839 [NDUFS8], 116147841 [NDUFS8]).
Anandamide is linked to CNR1 (relation type not given).

## Genes
MGLL (105090112): monoglyceride lipase isoform X2 [K01054; EC 3.1.1.23]
PRKCA (105092299): protein kinase C alpha type isoform X1 [K02677; EC 2.7.11.13]
ND1 (5618953): NADH dehydrogenase subunit 1 [K03878; EC 7.1.1.2]
ND2 (5618961): NADH dehydrogenase subunit 2 [K03879; EC 7.1.1.2]
ND3 (5618962): NADH dehydrogenase subunit 3 [K03880; EC 7.1.1.2]
ND4 (5618958): NADH dehydrogenase subunit 4 [K03881; EC 7.1.1.2]
ND4L (5618955): NADH dehydrogenase subunit 4L [K03882; EC 7.1.1.2]
ND5 (5618957): NADH dehydrogenase subunit 5 [K03883; EC 7.1.1.2]
ND6 (5618963): NADH dehydrogenase subunit 6 [K03884; EC 7.1.1.2]
NDUFS1 (105099258): NADH-ubiquinone oxidoreductase 75 kDa subunit, mitochondrial [K03934; EC 7.1.1.2]
NDUFS2 (105100106): NADH dehydrogenase [ubiquinone] iron-sulfur protein 2, mitochondrial [K03935; EC 7.1.1.2]
NDUFS3 (105106884): NADH dehydrogenase [ubiquinone] iron-sulfur protein 3, mitochondrial [K03936; EC 7.1.1.2]
NDUFS4 (105087155): NADH dehydrogenase [ubiquinone] iron-sulfur protein 4, mitochondrial isoform X1 [K03937]
NDUFS5 (105090973): NADH dehydrogenase [ubiquinone] iron-sulfur protein 5 [K03938]
NDUFS6 (105102170): NADH dehydrogenase [ubiquinone] iron-sulfur protein 6, mitochondrial [K03939]
NDUFS7 (105104129): NADH dehydrogenase [ubiquinone] iron-sulfur protein 7, mitochondrial isoform X1 [K03940; EC 7.1.1.2]
NDUFS8 (105104408): NADH dehydrogenase [ubiquinone] iron-sulfur protein 8, mitochondrial isoform X1 [K03941; EC 7.1.1.2]
116147839: LOW QUALITY PROTEIN: NADH dehydrogenase [ubiquinone] iron-sulfur protein 8, mitochondrial-like [K03941; EC 7.1.1.2]
116147841: LOW QUALITY PROTEIN: NADH dehydrogenase [ubiquinone] iron-sulfur protein 8, mitochondrial-like [K03941; EC 7.1.1.2]
NDUFV1 (105104414): NADH dehydrogenase [ubiquinone] flavoprotein 1, mitochondrial [K03942; EC 7.1.1.2]
NDUFV2 (105086491): NADH dehydrogenase [ubiquinone] flavoprotein 2, mitochondrial [K03943; EC 7.1.1.2]
105091110: NADH dehydrogenase (ubiquinone) flavoprotein 3 [K03944]
NDUFV3 (105105846): NADH dehydrogenase [ubiquinone] flavoprotein 3, mitochondrial isoform X1 [K03944]
NDUFA1 (116150922): NADH dehydrogenase [ubiquinone] 1 alpha subcomplex subunit 1 [K03945]
NDUFA2 (105098104): NADH dehydrogenase [ubiquinone] 1 alpha subcomplex subunit 2 [K03946]
NDUFA3 (105105514): NADH dehydrogenase [ubiquinone] 1 alpha subcomplex subunit 3 [K03947]
COXFA4 (105088698): cytochrome c oxidase subunit NDUFA4 [K03948]
COXFA4L2 (105098308): NADH dehydrogenase [ubiquinone] 1 alpha subcomplex subunit 4-like 2 [K03948]
NDUFA5 (105085342): NADH dehydrogenase [ubiquinone] 1 alpha subcomplex subunit 5 [K03949]
NDUFA6 (105091880): NADH dehydrogenase [ubiquinone] 1 alpha subcomplex subunit 6 [K03950]
NDUFA7 (105087580): NADH dehydrogenase [ubiquinone] 1 alpha subcomplex subunit 7 [K03951]
NDUFA8 (105104365): NADH dehydrogenase [ubiquinone] 1 alpha subcomplex subunit 8 isoform X2 [K03952]
NDUFA9 (105091332): NADH dehydrogenase [ubiquinone] 1 alpha subcomplex subunit 9, mitochondrial [K03953]
NDUFA10 (105105383): NADH dehydrogenase [ubiquinone] 1 alpha subcomplex subunit 10, mitochondrial [K03954]
NDUFAB1 (105094828): acyl carrier protein, mitochondrial [K03955]
NDUFA11 (105091762): NADH dehydrogenase [ubiquinone] 1 alpha subcomplex subunit 11 [K03956]
NDUFB1 (105096144): NADH dehydrogenase [ubiquinone] 1 beta subcomplex subunit 1 [K03957]
105096996: NADH dehydrogenase (ubiquinone) 1 beta subcomplex subunit 1 [K03957]
NDUFB2 (105091662): NADH dehydrogenase [ubiquinone] 1 beta subcomplex subunit 2, mitochondrial [K03958]
NDUFB3 (105099177): NADH dehydrogenase [ubiquinone] 1 beta subcomplex subunit 3 [K03959]
NDUFB4 (105090315): NADH dehydrogenase [ubiquinone] 1 beta subcomplex subunit 4 [K03960]
NDUFB5 (105085920): NADH dehydrogenase [ubiquinone] 1 beta subcomplex subunit 5, mitochondrial [K03961]
NDUFB6 (105085566): NADH dehydrogenase [ubiquinone] 1 beta subcomplex subunit 6 [K03962]
NDUFB7 (105105974): NADH dehydrogenase [ubiquinone] 1 beta subcomplex subunit 7 [K03963]
NDUFB8 (105084324): NADH dehydrogenase [ubiquinone] 1 beta subcomplex subunit 8, mitochondrial [K03964]
NDUFB9 (105096438): NADH dehydrogenase [ubiquinone] 1 beta subcomplex subunit 9 [K03965]
NDUFB10 (105099726): NADH dehydrogenase [ubiquinone] 1 beta subcomplex subunit 10 [K03966]
NDUFC1 (105087084): NADH dehydrogenase [ubiquinone] 1 subunit C1, mitochondrial [K03967]
NDUFC2 (105097534): NADH dehydrogenase [ubiquinone] 1 subunit C2 [K03968]
CNR1 (105095542): cannabinoid receptor 1 [K04277]
CACNA1A (105100784): LOW QUALITY PROTEIN: voltage-dependent P/Q-type calcium channel subunit alpha-1A [K04344]
PRKACB (105095035): cAMP-dependent protein kinase catalytic subunit beta isoform X1 [K04345; EC 2.7.11.11]
PRKACA (105100776): cAMP-dependent protein kinase catalytic subunit alpha [K04345; EC 2.7.11.11]
GNG14 (105104066): putative guanine nucleotide-binding protein G(I)/G(S)/G(O) subunit gamma-14 isoform X3 [K04347]
GNG12 (116156911): guanine nucleotide-binding protein G(I)/G(S)/G(O) subunit gamma-12 [K04347]
MAPK1 (105095214): mitogen-activated protein kinase 1 [K04371; EC 2.7.11.24]
MAPK3 (105102769): mitogen-activated protein kinase 3 [K04371; EC 2.7.11.24]
MAPK10 (105091591): mitogen-activated protein kinase 10 isoform X4 [K04440; EC 2.7.11.24]
MAPK8 (105094659): mitogen-activated protein kinase 8 isoform X1 [K04440; EC 2.7.11.24]
MAPK9 (105100625): mitogen-activated protein kinase 9 isoform X1 [K04440; EC 2.7.11.24]
MAPK11 (105090355): mitogen-activated protein kinase 11 [K04441; EC 2.7.11.24]
MAPK12 (105090356): mitogen-activated protein kinase 12 isoform X1 [K04441; EC 2.7.11.24]
MAPK13 (105101337): mitogen-activated protein kinase 13 isoform X2 [K04441; EC 2.7.11.24]
MAPK14 (105101338): mitogen-activated protein kinase 14 isoform X1 [K04441; EC 2.7.11.24]
GNAO1 (105096168): guanine nucleotide-binding protein G(o) subunit alpha isoform X1 [K04534]
GNB1 (105105557): guanine nucleotide-binding protein G(I)/G(S)/G(T) subunit beta-1 [K04536]
GNB2 (105088562): guanine nucleotide-binding protein G(I)/G(S)/G(T) subunit beta-2 [K04537]
GNB4 (105085924): guanine nucleotide-binding protein subunit beta-4 [K04538]
GNB5 (105086620): guanine nucleotide-binding protein subunit beta-5 [K04539]
GNG3 (105091500): guanine nucleotide-binding protein G(I)/G(S)/G(O) subunit gamma-3 [K04540]
GNG4 (105088827): guanine nucleotide-binding protein G(I)/G(S)/G(O) subunit gamma-4 [K04541]
116156024: guanine nucleotide-binding protein G(I)/G(S)/G(O) subunit gamma-4 [K04541]
GNG5 (105095042): LOW QUALITY PROTEIN: guanine nucleotide-binding protein G(I)/G(S)/G(O) subunit gamma-5 [K04542]
GNG7 (116148370): guanine nucleotide-binding protein G(I)/G(S)/G(O) subunit gamma-7 [K04543]
GNG8 (105104028): guanine nucleotide-binding protein G(I)/G(S)/G(O) subunit gamma-8 isoform X5 [K04544]
GNG10 (116152527): guanine nucleotide-binding protein G(I)/G(S)/G(O) subunit gamma-10 [K04545]
GNG11 (105088740): guanine nucleotide-binding protein G(I)/G(S)/G(O) subunit gamma-11 [K04546]
GNG13 (105098452): guanine nucleotide-binding protein G(I)/G(S)/G(O) subunit gamma-13 [K04547]
GNGT1 (105088741): guanine nucleotide-binding protein G(T) subunit gamma-T1 [K04548]
GNGT2 (116157907): guanine nucleotide-binding protein G(I)/G(S)/G(O) subunit gamma-T2 isoform X1 [K04549]
GRM1 (105092074): metabotropic glutamate receptor 1 [K04603]
GRM5 (105098361): LOW QUALITY PROTEIN: metabotropic glutamate receptor 5 [K04604]
GNAI3 (105085647): guanine nucleotide-binding protein G(i) subunit alpha [K04630]
GNAI2 (105087520): guanine nucleotide-binding protein G(i) subunit alpha-2 [K04630]
GNAI1 (105100375): guanine nucleotide-binding protein G(i) subunit alpha-1 [K04630]
105087414: guanine nucleotide-binding protein G(q) subunit alpha isoform X1 [K04634]
CACNA1B (105102103): LOW QUALITY PROTEIN: voltage-dependent N-type calcium channel subunit alpha-1B [K04849]
CACNA1C (105100748): voltage-dependent L-type calcium channel subunit alpha-1C isoform X1 [K04850]
CACNA1D (105093176): voltage-dependent L-type calcium channel subunit alpha-1D isoform X1 [K04851]
CACNA1F (105103284): voltage-dependent L-type calcium channel subunit alpha-1F isoform X1 [K04853]
CACNA1S (105090835): voltage-dependent L-type calcium channel subunit alpha-1S isoform X1 [K04857]
ITPR1 (105093156): inositol 1,4,5-trisphosphate receptor type 1 isoform X2 [K04958]
ITPR2 (105102013): inositol 1,4,5-trisphosphate receptor type 2 [K04959]
ITPR3 (105101373): inositol 1,4,5-trisphosphate receptor type 3 isoform X1 [K04960]
KCNJ3 (105093719): G protein-activated inward rectifier potassium channel 1 isoform X1 [K04997]
KCNJ5 (105094272): G protein-activated inward rectifier potassium channel 4 [K04999]
KCNJ6 (105103945): G protein-activated inward rectifier potassium channel 2 [K05000]
KCNJ9 (105100147): G protein-activated inward rectifier potassium channel 3 [K05002]
GABRA2 (105089310): gamma-aminobutyric acid receptor subunit alpha-2 isoform X2 [K05175]
GABRA5 (105090790): gamma-aminobutyric acid receptor subunit alpha-5 isoform X1 [K05175]
GABRA4 (105096478): gamma-aminobutyric acid receptor subunit alpha-4 [K05175]
GABRA3 (105099250): gamma-aminobutyric acid receptor subunit alpha-3 [K05175]
GABRA6 (105103730): gamma-aminobutyric acid receptor subunit alpha-6 [K05175]
GABRA1 (105103731): gamma-aminobutyric acid receptor subunit alpha-1 [K05175]
GABRB3 (105090789): gamma-aminobutyric acid receptor subunit beta-3 isoform X1 [K05181]
GABRB1 (105099948): gamma-aminobutyric acid receptor subunit beta-1 [K05181]
GABRB2 (105103729): gamma-aminobutyric acid receptor subunit beta-2 isoform X1 [K05181]
GABRD (105105554): gamma-aminobutyric acid receptor subunit delta [K05184]
GABRE (105105745): gamma-aminobutyric acid receptor subunit epsilon isoform X1 [K05185]
GABRG1 (105089311): gamma-aminobutyric acid receptor subunit gamma-1 [K05186]
GABRG3 (105090792): gamma-aminobutyric acid receptor subunit gamma [K05186]
GABRG2 (105097692): gamma-aminobutyric acid receptor subunit gamma-2 isoform X1 [K05186]
GABRP (105089382): gamma-aminobutyric acid receptor subunit pi isoform X1 [K05189]
GABRR3 (105087751): gamma-aminobutyric acid receptor subunit rho-3 [K05190]
GABRR2 (105095534): gamma-aminobutyric acid receptor subunit rho-2 [K05190]
GABRR1 (105095535): gamma-aminobutyric acid receptor subunit rho-1 [K05190]
GABRQ (105099251): gamma-aminobutyric acid receptor subunit theta [K05192]
GRIA1 (105095156): glutamate receptor 1 isoform X1 [K05197]
GRIA2 (105101175): glutamate receptor 2 isoform X3 [K05198]
GRIA3 (105098887): glutamate receptor 3 isoform X1 [K05199]
GRIA4 (105095418): glutamate receptor 4 isoform X1 [K05200]
PLCB2 (105096910): LOW QUALITY PROTEIN: 1-phosphatidylinositol 4,5-bisphosphate phosphodiesterase beta-2 [K05858; EC 3.1.4.11]
PLCB1 (105101292): 1-phosphatidylinositol 4,5-bisphosphate phosphodiesterase beta-1 isoform X1 [K05858; EC 3.1.4.11]
PLCB4 (105101500): 1-phosphatidylinositol 4,5-bisphosphate phosphodiesterase beta-4 isoform X1 [K05858; EC 3.1.4.11]
PLCB3 (105101545): 1-phosphatidylinositol 4,5-bisphosphate phosphodiesterase beta-3 isoform X4 [K05858; EC 3.1.4.11]
GNB3 (105098202): guanine nucleotide-binding protein G(I)/G(S)/G(T) subunit beta-3 [K07825]
ADCY1 (105095715): adenylate cyclase type 1 [K08041; EC 4.6.1.1]
ADCY2 (105094039): LOW QUALITY PROTEIN: adenylate cyclase type 2 [K08042; EC 4.6.1.1]
ADCY3 (105100030): adenylate cyclase type 3 isoform X5 [K08043; EC 4.6.1.1]
ADCY4 (105102432): adenylate cyclase type 4 isoform X1 [K08044; EC 4.6.1.1]
ADCY5 (105090284): LOW QUALITY PROTEIN: adenylate cyclase type 5 [K08045; EC 4.6.1.1]
ADCY6 (105103816): adenylate cyclase type 6 isoform X1 [K08046; EC 4.6.1.1]
ADCY7 (105097528): adenylate cyclase type 7 isoform X1 [K08047; EC 4.6.1.1]
ADCY8 (105096450): adenylate cyclase type 8 isoform X2 [K08048; EC 4.6.1.1]
ADCY9 (105099828): adenylate cyclase type 9 [K08049; EC 4.6.1.1]
NDUFB11 (105101950): NADH dehydrogenase [ubiquinone] 1 beta subcomplex subunit 11, mitochondrial [K11351]
NDUFA12 (105097420): NADH dehydrogenase [ubiquinone] 1 alpha subcomplex subunit 12 [K11352]
NDUFA13 (105103723): NADH dehydrogenase [ubiquinone] 1 alpha subcomplex subunit 13 [K11353]
PTGS2 (105099289): prostaglandin G/H synthase 2 [K11987; EC 1.14.99.1]
SLC17A6 (105095350): MFS transporter, ACS family, solute carrier family 17 (sodium-dependent inorganic phosphate cotransporter), member 6/7/8 [K12302]
SLC17A8 (105097448): MFS transporter, ACS family, solute carrier family 17 (sodium-dependent inorganic phosphate cotransporter), member 6/7/8 [K12302]
SLC17A7 (105100210): MFS transporter, ACS family, solute carrier family 17 (sodium-dependent inorganic phosphate cotransporter), member 6/7/8 [K12302]
ABHD6 (105089804): monoacylglycerol lipase ABHD6 [K13700; EC 3.1.1.23]
DAGLA (105094876): sn1-specific diacylglycerol lipase alpha isoform X1 [K13806; EC 3.1.1.116]
DAGLB (105099382): sn1-specific diacylglycerol lipase beta isoform X1 [K13806; EC 3.1.1.116]
NAPEPLD (105093013): N-acyl-phosphatidylethanolamine-hydrolyzing phospholipase D isoform X1 [K13985; EC 3.1.4.54]
SLC32A1 (105085015): vesicular inhibitory amino acid transporter [K15015]
RIMS1 (105106936): LOW QUALITY PROTEIN: regulating synaptic membrane exocytosis protein 1 [K15291]
FAAH (105092923): fatty-acid amide hydrolase 1 [K15528; EC 3.5.1.99]
105092977: fatty-acid amide hydrolase 1-like [K15528; EC 3.5.1.99]
PRKCB (105094833): protein kinase C beta type isoform X1 [K19662; EC 2.7.11.13]
PRKCG (105103265): protein kinase C gamma type [K19663; EC 2.7.11.13]
